7-cyano-7-deazaguanine biosynthesis in Anoxybacteroides voinovskiense

Class: Purine metabolism. Proteins placed by automatic annotation (unreviewed entries).

Member: 6-carboxytetrahydropterin synthase (EC 4.1.2.50). Genes: GGR02_001978 (A0A840DRC7)
  7,8-dihydroneopterin 3'-triphosphate + H2O = 6-carboxy-5,6,7,8-tetrahydropterin + triphosphate + acetaldehyde + 2 H(+) [RHEA:27966]
Member: 7-carboxy-7-deazaguanine synthase (EC 4.3.99.3). Genes: queE (GGR02_001977, A0A840DRP0)
  6-carboxy-5,6,7,8-tetrahydropterin + H(+) = 7-carboxy-7-carbaguanine + NH4(+) [RHEA:27974]
Member: 7-cyano-7-deazaguanine synthase (EC 6.3.4.20). Genes: queC (GGR02_001979, A0A840DMC8)
  7-carboxy-7-carbaguanine + NH4(+) + 2 ATP = 7-cyano-7-carbaguanine + 2 AMP + 2 diphosphate + 2 H(+) [RHEA:27982]
